Organism: Ilumatobacter coccineus YM16-304, genome GCF_000348785.1 (Actinomycetota); 4 of 8 orthologous groups of one pathway present.

- PlsC, 1-acyl-sn-glycerol-3-phosphate acyltransferase (COG0204; EC 2.3.1.51): YM304_RS04620 (WP_015440482.1, 267 aa), YM304_RS09855 (WP_015441532.1, 241 aa), YM304_RS10645 (WP_015441688.1, 476 aa), YM304_RS11130 (WP_015441784.1, 348 aa), YM304_RS15590 (WP_015442668.1, 482 aa), YM304_RS15675 (WP_162142087.1, 197 aa), YM304_RS22375 (WP_015441577.1, 224 aa), YM304_RS22790 (WP_015442666.1, 331 aa), YM304_RS23060 (WP_015443160.1, 218 aa)
  a 1-acyl-sn-glycero-3-phosphate + an acyl-CoA = a 1,2-diacyl-sn-glycero-3-phosphate + CoA
- CdsA, CDP-diglyceride synthetase (COG0575; EC 2.7.7.41): YM304_RS22645 (WP_051071437.1, 511 aa)
  a 1,2-diacyl-sn-glycero-3-phosphate + CTP + H(+) = a CDP-1,2-diacyl-sn-glycerol + diphosphate
- Cls, Phosphatidylserine/phosphatidylglycerophosphate/cardiolipin synthase (COG1502; EC 2.7.8.8): YM304_RS18860 (WP_015443324.1, 393 aa)
  a CDP-1,2-diacyl-sn-glycerol + L-serine = a 1,2-diacyl-sn-glycero-3-phospho-L-serine + CMP + H(+)
- PgsA, Phosphatidylglycerophosphate synthase (COG0558; EC 2.7.8.5): YM304_RS08275 (WP_015441212.1, 186 aa), YM304_RS09875 (WP_015441536.1, 230 aa), YM304_RS12865 (WP_015442129.1, 215 aa)
  a CDP-1,2-diacyl-sn-glycerol + sn-glycerol 3-phosphate = a 1,2-diacyl-sn-glycero-3-phospho-(1'-sn-glycero-3'-phosphate) + CMP + H(+)
Not found in this genome: PlsB (COG2937), Psd (COG0688), PgpA (COG1267), PgpB (COG0671)

Pathway or system: Phospholipid biosynthesis.
